Cytoskeleton organisation > microfilament network > actin polymerisation > Arp2/3 actin polymerization initiation complex > component Arp3
Oryza sativa Japonica Group, MapMan bin assignment (MapMan store resource 541)

Identifier: 20.2.2.1.2
Parent bin: Cytoskeleton organisation > microfilament network > actin polymerisation > Arp2/3 actin polymerization initiation complex

Genes assigned to this bin (2):
- LOC4329867 (actin-related protein 3-like)
- LOC4344577 (actin-related protein 3)
